Pentose phosphate pathway in Gloeobacter violaceus PCC 7421

Genome GCF_000011385.1 (Cyanobacteriota); 8 of 8 orthologous groups present.

- Zwf, Glucose-6-phosphate dehydrogenase (COG0364; EC 1.1.1.49): GLL_RS06060 (WP_011141170.1, 512 aa), GLL_RS16390 (WP_011143170.1, 512 aa)
- Pgl, 6-phosphogluconolactonase (COG0363; EC 3.1.1.31): GLL_RS16400 (WP_011143172.1, 242 aa)
- Gnd, 6-phosphogluconate dehydrogenase (COG0362; EC 1.1.1.44): GLL_RS05790 (WP_011141117.1, 483 aa)
- Rpe, Ribulose-5-phosphate 3-epimerase (COG0036; EC 5.1.3.1): GLL_RS18290 (WP_011143537.1, 233 aa)
- RpiA, Ribose 5-phosphate isomerase A (COG0120; EC 5.3.1.6): GLL_RS00150 (WP_011140034.1, 230 aa)
- RpiB, Ribose 5-phosphate isomerase B (COG0698; EC 5.3.1.6): GLL_RS08750 (WP_011141687.1, 154 aa)
- TktA, Transketolase (COG0021; EC 2.2.1.1): GLL_RS11880 (WP_011142294.1, 670 aa), GLL_RS17865 (WP_164929297.1, 637 aa)
- TalB, Transaldolase (COG0176; EC 2.2.1.2): GLL_RS08310 (WP_011141596.1, 389 aa), GLL_RS17430 (WP_011143366.1, 373 aa)
